Pathway: Fatty acid biosynthesis - Haemophilus parahaemolyticus
KEGG pathway hpaa00061
Organism: Haemophilus parahaemolyticus (Prokaryotes > Bacteria > other Gammaproteobacteria > Haemophilus)
Projected from a reference pathway through KEGG orthologs, so not all of it need apply to this organism.
Class: Metabolism > Lipid metabolism

## Fatty acid biosynthesis, elongation (module M00083, complete in this genome)
1. Acetyl-[acyl-carrier protein] + Malonyl-[acyl-carrier protein] => Acetoacetyl-[acp]. Acetyl-[acyl-carrier protein] + Malonyl-[acyl-carrier protein] <=> Acetoacetyl-[acp] + CO2 + Acyl-carrier protein (R04355, EC 2.3.1.41). Catalysed by 3-oxoacyl-[acyl-carrier-protein] synthase I: fabB (E5Q53_02320).
2. Acetoacetyl-[acp] <=> (3R)-3-Hydroxybutanoyl-[acyl-carrier protein]. (3R)-3-Hydroxybutanoyl-[acyl-carrier protein] + NADP+ <=> Acetoacetyl-[acp] + NADPH + H+ (R04533, EC 1.1.1.100). Catalysed by 3-oxoacyl-[acyl-carrier protein] reductase: fabG (E5Q53_04560).
3. (3R)-3-Hydroxybutanoyl-[acyl-carrier protein] <=> But-2-enoyl-[acyl-carrier protein]. (3R)-3-Hydroxybutanoyl-[acyl-carrier protein] <=> But-2-enoyl-[acyl-carrier protein] + H2O (R04428, EC 4.2.1.59). Catalysed by 3-hydroxyacyl-[acyl-carrier protein] dehydratase / trans-2-decenoyl-[acyl-carrier protein] isomerase: fabA (E5Q53_06550); 3-hydroxyacyl-[acyl-carrier-protein] dehydratase: fabZ (E5Q53_07930).
4. But-2-enoyl-[acyl-carrier protein] <=> Butyryl-[acp]. Butyryl-[acp] + NAD+ <=> But-2-enoyl-[acyl-carrier protein] + NADH + H+ (R04429, EC 1.3.1.9). Catalysed by enoyl-[acyl-carrier protein] reductase I: fabI (E5Q53_00025). Alternatively: Butyryl-[acp] + NADP+ <=> But-2-enoyl-[acyl-carrier protein] + NADPH + H+ (R04430, EC 1.3.1.10). Catalysed by enoyl-[acyl-carrier protein] reductase I: fabI.
5. Butyryl-[acp] + Malonyl-[acyl-carrier protein] => 3-Oxohexanoyl-[acp]. Butyryl-[acp] + Malonyl-[acyl-carrier protein] <=> 3-Oxohexanoyl-[acp] + CO2 + Acyl-carrier protein (R04952, EC 2.3.1.41). Catalysed by 3-oxoacyl-[acyl-carrier-protein] synthase I: fabB.
6. 3-Oxohexanoyl-[acp] <=> (3R)-3-Hydroxyhexanoyl-[acyl-carrier protein]. (3R)-3-Hydroxyhexanoyl-[acyl-carrier protein] + NADP+ <=> 3-Oxohexanoyl-[acp] + NADPH + H+ (R04953, EC 1.1.1.100). Catalysed by 3-oxoacyl-[acyl-carrier protein] reductase: fabG.
7. (3R)-3-Hydroxyhexanoyl-[acyl-carrier protein] <=> trans-Hex-2-enoyl-[acp]. (3R)-3-Hydroxyhexanoyl-[acyl-carrier protein] <=> trans-Hex-2-enoyl-[acp] + H2O (R04954, EC 4.2.1.59). Catalysed by 3-hydroxyacyl-[acyl-carrier protein] dehydratase / trans-2-decenoyl-[acyl-carrier protein] isomerase: fabA; 3-hydroxyacyl-[acyl-carrier-protein] dehydratase: fabZ.
8. trans-Hex-2-enoyl-[acp] <=> Hexanoyl-[acp]. Hexanoyl-[acp] + NAD+ <=> trans-Hex-2-enoyl-[acp] + NADH + H+ (R04955, EC 1.3.1.9). Catalysed by enoyl-[acyl-carrier protein] reductase I: fabI. Alternatively: Hexanoyl-[acp] + NADP+ <=> trans-Hex-2-enoyl-[acp] + NADPH + H+ (R04956, EC 1.3.1.10). Catalysed by enoyl-[acyl-carrier protein] reductase I: fabI.
9. Hexanoyl-[acp] + Malonyl-[acyl-carrier protein] => 3-Oxooctanoyl-[acp]. Hexanoyl-[acp] + Malonyl-[acyl-carrier protein] <=> 3-Oxooctanoyl-[acp] + CO2 + Acyl-carrier protein (R04957, EC 2.3.1.41). Catalysed by 3-oxoacyl-[acyl-carrier-protein] synthase I: fabB.
10. 3-Oxooctanoyl-[acp] <=> (3R)-3-Hydroxyoctanoyl-[acyl-carrier protein]. (3R)-3-Hydroxyoctanoyl-[acyl-carrier protein] + NADP+ <=> 3-Oxooctanoyl-[acp] + NADPH + H+ (R04536, EC 1.1.1.100). Catalysed by 3-oxoacyl-[acyl-carrier protein] reductase: fabG.
11. (3R)-3-Hydroxyoctanoyl-[acyl-carrier protein] <=> trans-Oct-2-enoyl-[acp]. (3R)-3-Hydroxyoctanoyl-[acyl-carrier protein] <=> trans-Oct-2-enoyl-[acp] + H2O (R04537, EC 4.2.1.59). Catalysed by 3-hydroxyacyl-[acyl-carrier protein] dehydratase / trans-2-decenoyl-[acyl-carrier protein] isomerase: fabA; 3-hydroxyacyl-[acyl-carrier-protein] dehydratase: fabZ.
12. trans-Oct-2-enoyl-[acp] <=> Octanoyl-[acp]. Octanoyl-[acp] + NAD+ <=> trans-Oct-2-enoyl-[acp] + NADH + H+ (R04958, EC 1.3.1.9). Catalysed by enoyl-[acyl-carrier protein] reductase I: fabI. Alternatively: Octanoyl-[acp] + NADP+ <=> trans-Oct-2-enoyl-[acp] + NADPH + H+ (R04959, EC 1.3.1.10). Catalysed by enoyl-[acyl-carrier protein] reductase I: fabI.
13. Octanoyl-[acp] + Malonyl-[acyl-carrier protein] => 3-Oxodecanoyl-[acp]. Octanoyl-[acp] + Malonyl-[acyl-carrier protein] <=> 3-Oxodecanoyl-[acp] + CO2 + Acyl-carrier protein (R04960, EC 2.3.1.41). Catalysed by 3-oxoacyl-[acyl-carrier-protein] synthase I: fabB.
14. 3-Oxodecanoyl-[acp] <=> (3R)-3-Hydroxydecanoyl-[acyl-carrier protein]. (3R)-3-Hydroxydecanoyl-[acyl-carrier protein] + NADP+ <=> 3-Oxodecanoyl-[acp] + NADPH (R04534, EC 1.1.1.100). Catalysed by 3-oxoacyl-[acyl-carrier protein] reductase: fabG.
15. (3R)-3-Hydroxydecanoyl-[acyl-carrier protein] <=> trans-Dec-2-enoyl-[acp]. (3R)-3-Hydroxydecanoyl-[acyl-carrier protein] <=> trans-Dec-2-enoyl-[acp] + H2O (R04535, EC 4.2.1.59). Catalysed by 3-hydroxyacyl-[acyl-carrier protein] dehydratase / trans-2-decenoyl-[acyl-carrier protein] isomerase: fabA; 3-hydroxyacyl-[acyl-carrier-protein] dehydratase: fabZ.
16. trans-Dec-2-enoyl-[acp] <=> Decanoyl-[acp]. Decanoyl-[acp] + NAD+ <=> trans-Dec-2-enoyl-[acp] + NADH + H+ (R04961, EC 1.3.1.9). Catalysed by enoyl-[acyl-carrier protein] reductase I: fabI. Alternatively: Decanoyl-[acp] + NADP+ <=> trans-Dec-2-enoyl-[acp] + NADPH + H+ (R04962, EC 1.3.1.10). Catalysed by enoyl-[acyl-carrier protein] reductase I: fabI.
17. Decanoyl-[acp] + Malonyl-[acyl-carrier protein] => 3-Oxododecanoyl-[acp]. Decanoyl-[acp] + Malonyl-[acyl-carrier protein] <=> 3-Oxododecanoyl-[acp] + CO2 + Acyl-carrier protein (R04963, EC 2.3.1.41). Catalysed by 3-oxoacyl-[acyl-carrier-protein] synthase I: fabB.
18. 3-Oxododecanoyl-[acp] <=> (3R)-3-Hydroxydodecanoyl-[acyl-carrier protein]. (3R)-3-Hydroxydodecanoyl-[acyl-carrier protein] + NADP+ <=> 3-Oxododecanoyl-[acp] + NADPH + H+ (R04964, EC 1.1.1.100). Catalysed by 3-oxoacyl-[acyl-carrier protein] reductase: fabG.
19. (3R)-3-Hydroxydodecanoyl-[acyl-carrier protein] <=> trans-Dodec-2-enoyl-[acp]. (3R)-3-Hydroxydodecanoyl-[acyl-carrier protein] <=> trans-Dodec-2-enoyl-[acp] + H2O (R04965, EC 4.2.1.59). Catalysed by 3-hydroxyacyl-[acyl-carrier protein] dehydratase / trans-2-decenoyl-[acyl-carrier protein] isomerase: fabA; 3-hydroxyacyl-[acyl-carrier-protein] dehydratase: fabZ.
20. trans-Dodec-2-enoyl-[acp] <=> Dodecanoyl-[acyl-carrier protein]. Dodecanoyl-[acyl-carrier protein] + NAD+ <=> trans-Dodec-2-enoyl-[acp] + NADH + H+ (R04724, EC 1.3.1.9). Catalysed by enoyl-[acyl-carrier protein] reductase I: fabI. Alternatively: Dodecanoyl-[acyl-carrier protein] + NADP+ <=> trans-Dodec-2-enoyl-[acp] + NADPH + H+ (R04725, EC 1.3.1.10). Catalysed by enoyl-[acyl-carrier protein] reductase I: fabI.
21. Dodecanoyl-[acyl-carrier protein] + Malonyl-[acyl-carrier protein] => 3-Oxotetradecanoyl-[acp]. Dodecanoyl-[acyl-carrier protein] + Malonyl-[acyl-carrier protein] <=> 3-Oxotetradecanoyl-[acp] + CO2 + Acyl-carrier protein (R04726, EC 2.3.1.41). Catalysed by 3-oxoacyl-[acyl-carrier-protein] synthase I: fabB.
22. 3-Oxotetradecanoyl-[acp] <=> (3R)-3-Hydroxytetradecanoyl-[acyl-carrier protein]. (3R)-3-Hydroxytetradecanoyl-[acyl-carrier protein] + NADP+ <=> 3-Oxotetradecanoyl-[acp] + NADPH + H+ (R04566, EC 1.1.1.100). Catalysed by 3-oxoacyl-[acyl-carrier protein] reductase: fabG.
23. (3R)-3-Hydroxytetradecanoyl-[acyl-carrier protein] <=> trans-Tetradec-2-enoyl-[acp]. (3R)-3-Hydroxytetradecanoyl-[acyl-carrier protein] <=> trans-Tetradec-2-enoyl-[acp] + H2O (R04568, EC 4.2.1.59). Catalysed by 3-hydroxyacyl-[acyl-carrier protein] dehydratase / trans-2-decenoyl-[acyl-carrier protein] isomerase: fabA; 3-hydroxyacyl-[acyl-carrier-protein] dehydratase: fabZ.
24. trans-Tetradec-2-enoyl-[acp] <=> Tetradecanoyl-[acp]. Tetradecanoyl-[acp] + NAD+ <=> trans-Tetradec-2-enoyl-[acp] + NADH + H+ (R04966, EC 1.3.1.9). Catalysed by enoyl-[acyl-carrier protein] reductase I: fabI. Alternatively: Tetradecanoyl-[acp] + NADP+ <=> trans-Tetradec-2-enoyl-[acp] + NADPH + H+ (R04967, EC 1.3.1.10). Catalysed by enoyl-[acyl-carrier protein] reductase I: fabI.
25. Tetradecanoyl-[acp] + Malonyl-[acyl-carrier protein] => 3-Oxohexadecanoyl-[acp]. Tetradecanoyl-[acp] + Malonyl-[acyl-carrier protein] <=> 3-Oxohexadecanoyl-[acp] + CO2 + Acyl-carrier protein (R04968, EC 2.3.1.41). Catalysed by 3-oxoacyl-[acyl-carrier-protein] synthase I: fabB.
26. 3-Oxohexadecanoyl-[acp] <=> (3R)-3-Hydroxypalmitoyl-[acyl-carrier protein]. (3R)-3-Hydroxypalmitoyl-[acyl-carrier protein] + NADP+ <=> 3-Oxohexadecanoyl-[acp] + NADPH + H+ (R04543, EC 1.1.1.100). Catalysed by 3-oxoacyl-[acyl-carrier protein] reductase: fabG.
27. (3R)-3-Hydroxypalmitoyl-[acyl-carrier protein] <=> trans-Hexadec-2-enoyl-[acp]. (3R)-3-Hydroxypalmitoyl-[acyl-carrier protein] <=> trans-Hexadec-2-enoyl-[acp] + H2O (R04544, EC 4.2.1.59). Catalysed by 3-hydroxyacyl-[acyl-carrier protein] dehydratase / trans-2-decenoyl-[acyl-carrier protein] isomerase: fabA; 3-hydroxyacyl-[acyl-carrier-protein] dehydratase: fabZ.
28. trans-Hexadec-2-enoyl-[acp] <=> Hexadecanoyl-[acp]. Hexadecanoyl-[acp] + NAD+ <=> trans-Hexadec-2-enoyl-[acp] + NADH + H+ (R04969, EC 1.3.1.9). Catalysed by enoyl-[acyl-carrier protein] reductase I: fabI. Alternatively: Hexadecanoyl-[acp] + NADP+ <=> trans-Hexadec-2-enoyl-[acp] + NADPH + H+ (R04970, EC 1.3.1.10). Catalysed by enoyl-[acyl-carrier protein] reductase I: fabI.

## Fatty acid biosynthesis, initiation (module M00082, complete in this genome)
1. Acetyl-CoA <=> Malonyl-CoA. ATP + Acetyl-CoA + HCO3- <=> ADP + Orthophosphate + Malonyl-CoA (R00742, EC 6.4.1.2). Catalysed by acetyl-CoA carboxylase, biotin carboxylase subunit: accC (E5Q53_06480); acetyl-CoA carboxylase carboxyl transferase subunit alpha: accA (E5Q53_04705); acetyl-CoA carboxylase carboxyl transferase subunit beta: accD (E5Q53_09475); acetyl-CoA carboxylase biotin carboxyl carrier protein: E5Q53_06475.
2. Malonyl-CoA => Malonyl-[acyl-carrier protein]. Malonyl-CoA + Acyl-carrier protein <=> CoA + Malonyl-[acyl-carrier protein] (R01626, EC 2.3.1.39). Catalysed by [acyl-carrier-protein] S-malonyltransferase: fabD (E5Q53_04565).
3. From the substrate of step 1: Acetyl-CoA => Acetyl-[acyl-carrier protein]. Reaction R01624. No gene is listed for this step.
4. Acetyl-[acyl-carrier protein] + Malonyl-[acyl-carrier protein] => Acetoacetyl-[acp]. Reaction R04355 (fabB), as in step 1 of module M00083.
* Alternative to steps 3-4: Acetyl-CoA + Malonyl-[acyl-carrier protein] => Acetoacetyl-[acp]. Acetyl-CoA + Malonyl-[acyl-carrier protein] <=> Acetoacetyl-[acp] + CoA + CO2 (R10707, EC 2.3.1.180). Catalysed by 3-oxoacyl-[acyl-carrier-protein] synthase III: E5Q53_04170.

## Further reactions
* Hexadecanoic acid => Palmitoyl-CoA. ATP + Hexadecanoic acid + CoA <=> AMP + Palmitoyl-CoA + Diphosphate (R01280, EC 6.2.1.3). Catalysed by long-chain-fatty-acid---CoA ligase: E5Q53_08730, fadD (E5Q53_09380).
* Acyl-[acyl-carrier protein] + Malonyl-[acyl-carrier protein] => 3-Oxoacyl-[acyl-carrier protein]. Acyl-[acyl-carrier protein] + Malonyl-[acyl-carrier protein] <=> 3-Oxoacyl-[acyl-carrier protein] + CO2 + Acyl-carrier protein (R02768, EC 2.3.1.41). Catalysed by 3-oxoacyl-[acyl-carrier-protein] synthase I: fabB.
* 3-Oxoacyl-[acyl-carrier protein] <=> (3R)-3-Hydroxyacyl-[acyl-carrier protein]. (3R)-3-Hydroxyacyl-[acyl-carrier protein] + NADP+ <=> 3-Oxoacyl-[acyl-carrier protein] + NADPH + H+ (R02767, EC 1.1.1.100). Catalysed by 3-oxoacyl-[acyl-carrier protein] reductase: fabG.
* (3R)-3-Hydroxyacyl-[acyl-carrier protein] <=> trans-2,3-Dehydroacyl-[acyl-carrier protein]. (3R)-3-Hydroxyacyl-[acyl-carrier protein] <=> trans-2,3-Dehydroacyl-[acyl-carrier protein] + H2O (R10208, EC 4.2.1.59). Catalysed by 3-hydroxyacyl-[acyl-carrier protein] dehydratase / trans-2-decenoyl-[acyl-carrier protein] isomerase: fabA; 3-hydroxyacyl-[acyl-carrier-protein] dehydratase: fabZ.
* trans-2,3-Dehydroacyl-[acyl-carrier protein] <=> Acyl-[acyl-carrier protein]. Acyl-[acyl-carrier protein] + NAD+ <=> trans-2,3-Dehydroacyl-[acyl-carrier protein] + NADH + H+ (R01403, EC 1.3.1.9). Catalysed by enoyl-[acyl-carrier protein] reductase I: fabI.
* trans-2,3-Dehydroacyl-[acyl-carrier protein] <=> Acyl-[acyl-carrier protein]. Acyl-[acyl-carrier protein] + NADP+ <=> trans-2,3-Dehydroacyl-[acyl-carrier protein] + NADPH + H+ (R01404, EC 1.3.1.10). Catalysed by enoyl-[acyl-carrier protein] reductase I: fabI.
* Hexadecanoyl-[acp] + Malonyl-[acyl-carrier protein] => 3-Oxostearoyl-[acp]. Hexadecanoyl-[acp] + Malonyl-[acyl-carrier protein] <=> 3-Oxostearoyl-[acp] + Acyl-carrier protein + CO2 (R07762, EC 2.3.1.41). Catalysed by 3-oxoacyl-[acyl-carrier-protein] synthase I: fabB.
* 3-Oxostearoyl-[acp] <=> (3R)-3-Hydroxyoctadecanoyl-[acyl-carrier protein]. 3-Oxostearoyl-[acp] + NADPH + H+ <=> (3R)-3-Hydroxyoctadecanoyl-[acyl-carrier protein] + NADP+ (R07763, EC 1.1.1.100). Catalysed by 3-oxoacyl-[acyl-carrier protein] reductase: fabG.
* (3R)-3-Hydroxyoctadecanoyl-[acyl-carrier protein] <=> (2E)-Octadecenoyl-[acp]. (3R)-3-Hydroxyoctadecanoyl-[acyl-carrier protein] <=> (2E)-Octadecenoyl-[acp] + H2O (R07764, EC 2.3.1.-, 4.2.1.-). Catalysed by 3-hydroxyacyl-[acyl-carrier-protein] dehydratase: fabZ.
* (2E)-Octadecenoyl-[acp] <=> Octadecanoyl-[acyl-carrier protein]. (2E)-Octadecenoyl-[acp] + NADH + H+ <=> Octadecanoyl-[acyl-carrier protein] + NAD+ (R07765, EC 1.3.1.9). Catalysed by enoyl-[acyl-carrier protein] reductase I: fabI.
* trans-Dec-2-enoyl-[acp] <=> cis-Dec-3-enoyl-[acp] (R07639, EC 5.3.3.14). Catalysed by 3-hydroxyacyl-[acyl-carrier protein] dehydratase / trans-2-decenoyl-[acyl-carrier protein] isomerase: fabA.
* Long-chain fatty acid => Long-chain acyl-CoA. ATP + Long-chain fatty acid + CoA <=> AMP + Diphosphate + Long-chain acyl-CoA (R00390, EC 6.2.1.3). Catalysed by long-chain-fatty-acid---CoA ligase: E5Q53_08730, fadD.

## Other genes on the map
* acpP (E5Q53_07225): acyl carrier protein [K02078]

## Modules complete in this genome
* beta-Oxidation, acyl-CoA synthesis (M00086)
* Fatty acid biosynthesis, initiation (M00082)
* Fatty acid biosynthesis, elongation (M00083)
